EMBL GEMs Sphingopyxis fribergensis Kp5 2: genome-scale metabolic model of Sphingopyxis fribergensis Kp5 2
Built automatically with CarveMe from the RefSeq genome (Machado et al. 2018, PMID 30192979).

The model has 1641 reactions, 1187 metabolites and 759 genes. Metabolites by compartment: cytosol 842, periplasm 187, extracellular space 158.
The model file names no subsystems; reactions are grouped by the subsystem or pathway that their identifiers have in BiGG, VMH, KEGG or MetaCyc, so a group may be only a fragment of its pathway.

Subsystems (reactions, genes):
- Exchange and demand reactions: 160, 0
- Cofactor and Prosthetic Group Biosynthesis: 130, 98
- Transport, Inner Membrane: 116, 41
- Cell Envelope Biosynthesis: 115, 46
- Glycerophospholipid metabolism: 103, 20
- Alternate Carbon Metabolism: 83, 73
- Nucleotide Salvage Pathway: 78, 42
- Transport, Outer Membrane Porin: 73, 5
- Transport: 61, 33
- Membrane Lipid Metabolism: 56, 36
- Inorganic Ion Transport and Metabolism: 40, 26
- Transport, extracellular: 38, 20
- Arginine and proline metabolism: 33, 26
- Murein Recycling: 28, 22
- PHAs Metabolism: 24, 3
- Purine and Pyrimidine Biosynthesis: 21, 20
- Reactions with no subsystem: 20, 13
- Oxidative Phosphorylation: 20, 27
- Transport, Outer Membrane: 19, 13
- Tyrosine, Tryptophan, and Phenylalanine Metabolism: 19, 23
- Valine, leucine, and isoleucine metabolism: 17, 14
- Glycolysis / Gluconeogenesis: 17, 19
- Lysine metabolism: 16, 7
- Histidine metabolism: 16, 18
- Cysteine Metabolism: 13, 20
- Methionine Metabolism: 13, 16
- Threonine and Lysine Metabolism: 13, 18
- Pentose phosphate pathway: 12, 10
- Murein Biosynthesis: 12, 9
- Citric Acid Cycle: 11, 10
- Amino acids and related molecules: 11, 9
- Folate Metabolism: 11, 9
- Membrane Metabolism: 10, 1
- Aromatic Compounds Degradation, B Ketoadipate pathway: 9, 7
- Pyruvate metabolism: 9, 12
- Carbohydrates and related molecules: 9, 4
- Glycine and Serine Metabolism: 8, 13
- 4 hydroxyphenylacetate catabolism: 7, 2
- Aromatic Compound degradation: 7, 5
- Nitrogen metabolism: 7, 5
- Anaplerotic Reactions: 7, 8
- Vitamins and Cofactor Biosynthesis: 6, 4
- Methylglyoxal Metabolism: 6, 7
- Tyrosine metabolism: 5, 3
- Lipids: 5, 2
- Alanine and Aspartate Metabolism: 5, 11
- Fatty acid activation: 5, 6
- Fatty Acid Metabolism: 5, 1
- Glutamate metabolism: 5, 7
- TCA cycle: 4, 3
- Amino Acid Metabolism: 4, 5
- Sulfur metabolism: 4, 1
- Nucleotides and nucleic acids: 4, 4
- Valine, leucine and isoleucine degradation: 4, 2
- Central Metabolism: 4, 5
- Glycine, serine, alanine, and threonine metabolism: 4, 4
- NAD Metabolism: 4, 2
- Fatty Acid Degradation: 3, 6
- Riboflavin metabolism: 3, 3
- Butanoate metabolism: 3, 2
- Starch and sucrose metabolism: 3, 3
- Aromatic Compounds Degradation, Toluene Pathway: 3, 4
- Polyprenyl Metabolism: 3, 2
- Phosphate and sulfur: 3, 1
- Putative Transporters: 3, 2
- Propanoate metabolism: 2, 2
- Nucleotide Metabolism: 2, 2
- Nucleotides: 2, 3
- Glycerolipid metabolism: 2, 3
- 1 2 Propanediol Catabolism: 2, 2
- Redox Metabolism: 2, 3
- Glycine, serine and threonine metabolism: 2, 0
- Other Amino Acid Metabolism: 2, 4
- Purine metabolism: 2, 0
- Folate biosynthesis: 2, 1
- Fructose and mannose metabolism: 2, 1
- Membrane bioenergetics: 2, 0
- Galactose metabolism: 2, 1
- Glucan Metabolism: 2, 2
- Glyoxylate and dicarboxylate metabolism: 2, 2
- Glutathione metabolism: 2, 2
- Laminarine Metabolism: 2, 2
- Biomass and maintenance functions: 2, 3
- Gluconeogenesis: 2, 2
- Respiration: 2, 2
- Pentose and glucuronate interconversions: 2, 2
- Benzoate degradation: 1, 3
- Carbohydrate Metabolism: 1, 0
- Coenzymes and prosthetic groups: 1, 1
- Purine metabolism (De novo): 1, 2
- IMP Biosynthesis: 1, 2
- Cellulose Metabolism: 1, 0
- Other function: 1, 1
- Alternate Carbon and Nitrogen source, Amines and Polyamines Metabolism: 1, 1
- Pyrimidine metabolism: 1, 1
- Phenylacetyl-CoA pathway: 1, 3
- Tetrahydrobiopterin: 1, 0
- Fatty acid synthesis: 1, 0
- Methane metabolism: 1, 2
- Respiratory chain: 1, 2
- Calvin cycle/Pentose phosphate pathway: 1, 1
- Terpenoid backbone biosynthesis: 1, 1
- Anaplerotic Pathway: 1, 0
- Inositol Metabolism: 1, 1
- Other: 1, 0
- Aromatic Acid Breakdown: 1, 1
- Phenylalanine metabolism: 1, 5
- Homogentisate Pathway: 1, 1
- Cofactor Metabolism: 1, 0
- Oxidoreduction of electron transfer metabolites: 1, 1
- SUC transport: 1, 0
- Sulfur Cysteine and methionine metabolism: 1, 0
- Cofactor and Prosthetic Group Metabolism: 1, 2
- Thiamine metabolism: 1, 0
- Tryptophan metabolism: 1, 1

Biomass reaction Biomass reaction: 0.000215957 10-Formyltetrahydrofolate + 0.497466 L-Alanine + 0.000215957 S-Adenosyl-L-methionine + 0.286451 L-Arginine + 0.233442 L-Asparagine + 0.233442 L-Aspartate + 52.4155 ATP + 0.00504062 Calcium + 0.00504062 Chloride + 0.000557809 Coenzyme A + 9.68419e-05 Co2+ + 0.129292 CTP + 0.000686609 Cu2+ + 0.0886878 L-Cysteine + 0.0253397 DATP + 0.0261638 DCTP + 0.0261638 DGTP + 0.0253397 DTTP + 0.000215957 Flavin adenine dinucleotide oxidized + 0.00650293 Fe2+ + 0.00756142 Fe3+ + 0.254849 L-Glutamine + 0.254849 L-Glutamate + 0.59329 Glycine + 0.208303 GTP + 47.0666 H2O + 0.0917461 L-Histidine + 0.281354 L-Isoleucine + 0.189029 Potassium + 0.436303 L-Leucine + 0.332324 L-Lysine + 0.148832 L-Methionine + 0.00840103 Magnesium + 0.000215957 5,10-Methylenetetrahydrofolate + 0.000669178 Mn2+ + 9.68419e-05 Menaquinol 8 + 0.00177318 Nicotinamide adenine dinucleotide + 0.000432883 Nicotinamide adenine dinucleotide phosphate + 0.179414 L-Phenylalanine + 0.214074 L-Proline + 0.000215957 Pyridoxal 5'-phosphate + 0.000215957 Riboflavin + 0.208977 L-Serine + 0.004201 Sulfate + 0.000215957 5,6,7,8-Tetrahydrofolate + 0.000215957 Thiamine diphosphate + 0.245675 L-Threonine + 0.0550478 L-Tryptophan + 0.133541 L-Tyrosine + 0.0968419 Undecaprenyl-diphospho-N-acetylmuramoyl-(N-acetylglucosamine)-L-ala-D-glu-meso-2,6-diaminopimeloyl-D-ala-D-ala + 0.139553 UTP + 0.409798 L-Valine + 0.000330231 Zinc => 52.2462 ADP + 52.2462 H+ + 52.242 Phosphate + 0.749462 Diphosphate